Potri.010G123000 targets
Populus trichocarpa, PlantRegMap

Method: promoter motif matches that lie in conserved elements or pass the FunTFBS conservation filter

Targets with a functional binding site (FunTFBS) (16):
Potri.001G357700, Potri.001G404100, Potri.002G238800, Potri.004G134600, Potri.005G036000, Potri.006G251600, Potri.009G039700, Potri.009G077000, Potri.012G096500, Potri.012G107500, Potri.014G075500, Potri.014G097200, Potri.016G037800, Potri.016G094200, Potri.019G099900, Potri.T058600

Targets with a motif in a conserved element (37):
Potri.T132400 Potri.010G166700 Potri.004G234500 Potri.001G452200 Potri.004G076700 Potri.018G017900 Potri.007G041400 Potri.008G005300 Potri.009G096100 Potri.013G066600 Potri.001G155900 Potri.008G156700 Potri.009G086800 Potri.T011700 Potri.011G149700 Potri.012G029500 Potri.004G056900 Potri.017G143600 Potri.017G143800 Potri.019G053300 Potri.009G011100 Potri.001G177000 Potri.001G105300 Potri.018G040000 Potri.006G255200
Potri.013G054200 Potri.008G189600 Potri.007G024100 Potri.010G090500 Potri.018G094300 Potri.T137800 Potri.003G147400 Potri.010G233500 Potri.006G037600 Potri.T108200 Potri.017G143700 Potri.013G048200
